A KEGG organism pathway
Organism: Bermanella marisrubri (Prokaryotes > Bacteria > other Gammaproteobacteria > Bermanella)
Derived from the reference map by orthology, which does not show that the pathway is active here.
Only part of this genome's gene assignments is listed here.

[Genes]
- xthA (HF888_07970): exodeoxyribonuclease III [K01142; EC 3.1.11.2]
- HF888_16265: exodeoxyribonuclease III [K01142; EC 3.1.11.2]
- ligA (HF888_10890): NAD-dependent DNA ligase LigA [K01972; EC 6.5.1.2]
- polA (HF888_00090): DNA polymerase I [K02335; EC 2.7.7.7]
- mutY (HF888_00825): A/G-specific adenine glycosylase [K03575; EC 3.2.2.31]
- ung (HF888_04555): uracil-DNA glycosylase [K03648; EC 3.2.2.27]
- recJ (HF888_02925): single-stranded-DNA-specific exonuclease [K07462; EC 3.1.-.-]
- mutM (HF888_00625): bifunctional DNA-formamidopyrimidine glycosylase/DNA-(apurinic or apyrimidinic site) lyase [K10563; EC 3.2.2.23, 4.2.99.18]
- nth (HF888_08745): endonuclease III [K10773; EC 3.2.2.-, 4.2.99.18]

Name of this pathway: Base excision repair - Bermanella marisrubri
KEGG pathway bmar03410
Class: Genetic Information Processing > Replication and repair
